Organism: Allofranklinella schreckenbergeri. Proteins placed by automatic annotation (unreviewed entries).

Member: 3-hydroxyisobutyrate dehydrogenase (EC 1.1.1.31). Genes: mmsB (EBQ25_11940, A0A3M6PXI3)
  3-hydroxy-2-methylpropanoate + NAD(+) = 2-methyl-3-oxopropanoate + NADH + H(+) [RHEA:17681]

Pathway: L-valine degradation (amino-acid degradation) in Allofranklinella schreckenbergeri.
